# Toluene degradation - Pseudomonas kielensis
KEGG pathway pkj00623
Organism: Pseudomonas kielensis (Prokaryotes > Bacteria > other Gammaproteobacteria > Pseudomonas)
The steps and any description are KEGG's general ones. This genome's genes are matched to them by orthology.
Class: Metabolism > Xenobiotics biodegradation and metabolism

## Reactions
- 4-Methylcatechol => 3-Methyl-cis,cis-hexadienedioate. 4-Methylcatechol + Oxygen <=> 3-Methyl-cis,cis-hexadienedioate (R05299, EC 1.13.11.1). Catalysed by catechol 1,2-dioxygenase: catA (Q1W70_24435).
- 3-Methyl-cis,cis-hexadienedioate => 4-Methylmuconolactone. 4-Methylmuconolactone <=> 3-Methyl-cis,cis-hexadienedioate (R05300, EC 5.5.1.1). Catalysed by muconate cycloisomerase: Q1W70_24445.
- 3-Methyl-cis,cis-hexadienedioate <=> 3-Methylmuconolactone (R09229, EC 5.5.1.1). Catalysed by muconate cycloisomerase: Q1W70_24445.
